MapMan bin: Protein modification > phosphorylation > protein kinase (BUB)
Species: Tripterygium wilfordii
Database: MapMan bin assignment (PLAZA 5.0)
Identifier: 18.4.8
Parent bin: Protein modification > phosphorylation

Genes assigned to this bin (1):
- TWI59G1154
